Pathway: Histidine metabolism - Thermococcus chitonophagus
KEGG pathway tch00340
Organism: Thermococcus chitonophagus (Prokaryotes > Archaea > Methanobacteriota > Thermococcus)
Derived from the reference map by orthology, which does not show that the pathway is active here.
Class: Metabolism > Amino acid metabolism

Histidine biosynthesis, PRPP => histidine (module M00026, partly present):
1. 5-Phospho-alpha-D-ribose 1-diphosphate <=> 1-(5-Phospho-D-ribosyl)-ATP. 1-(5-Phospho-D-ribosyl)-ATP + Diphosphate <=> ATP + 5-Phospho-alpha-D-ribose 1-diphosphate (R01071, EC 2.4.2.17). Catalysed by ATP phosphoribosyltransferase: CHITON_2008; ATP phosphoribosyltransferase regulatory subunit: CHITON_2009.
2. 1-(5-Phospho-D-ribosyl)-ATP => Phosphoribosyl-AMP. 1-(5-Phospho-D-ribosyl)-ATP + H2O <=> Phosphoribosyl-AMP + Diphosphate (R04035, EC 3.6.1.31). Catalysed by phosphoribosyl-AMP cyclohydrolase / phosphoribosyl-ATP pyrophosphohydrolase: CHITON_2000.
3. Phosphoribosyl-AMP => 5-(5-Phospho-D-ribosylaminoformimino)-1-(5-phosphoribosyl)-imidazole-4-carboxamide. Phosphoribosyl-AMP + H2O <=> 5-(5-Phospho-D-ribosylaminoformimino)-1-(5-phosphoribosyl)-imidazole-4-carboxamide (R04037, EC 3.5.4.19). Catalysed by phosphoribosyl-AMP cyclohydrolase / phosphoribosyl-ATP pyrophosphohydrolase: CHITON_2000.
4. 5-(5-Phospho-D-ribosylaminoformimino)-1-(5-phosphoribosyl)-imidazole-4-carboxamide <=> N-(5'-Phospho-D-1'-ribulosylformimino)-5-amino-1-(5''-phospho-D-ribosyl)-4-imidazolecarboxamide (R04640, EC 5.3.1.16). Catalysed by phosphoribosylformimino-5-aminoimidazole carboxamide ribotide isomerase: CHITON_2002.
5. N-(5'-Phospho-D-1'-ribulosylformimino)-5-amino-1-(5''-phospho-D-ribosyl)-4-imidazolecarboxamide => D-erythro-1-(Imidazol-4-yl)glycerol 3-phosphate. N-(5'-Phospho-D-1'-ribulosylformimino)-5-amino-1-(5''-phospho-D-ribosyl)-4-imidazolecarboxamide + L-Glutamine <=> D-erythro-1-(Imidazol-4-yl)glycerol 3-phosphate + 1-(5'-Phosphoribosyl)-5-amino-4-imidazolecarboxamide + L-Glutamate (R04558, EC 4.3.2.10). Catalysed by imidazole glycerol-phosphate synthase subunit HisF: CHITON_2001; imidazole glycerol-phosphate synthase subunit HisH: CHITON_2003.
6. D-erythro-1-(Imidazol-4-yl)glycerol 3-phosphate => 3-(Imidazol-4-yl)-2-oxopropyl phosphate. D-erythro-1-(Imidazol-4-yl)glycerol 3-phosphate <=> 3-(Imidazol-4-yl)-2-oxopropyl phosphate + H2O (R03457, EC 4.2.1.19). Catalysed by imidazoleglycerol-phosphate dehydratase: CHITON_2006.
7. 3-(Imidazol-4-yl)-2-oxopropyl phosphate <=> L-Histidinol phosphate. L-Histidinol phosphate + 2-Oxoglutarate <=> 3-(Imidazol-4-yl)-2-oxopropyl phosphate + L-Glutamate (R03243, EC 2.6.1.9). Catalysed by histidinol-phosphate aminotransferase: CHITON_1999, CHITON_1263.
8. L-Histidinol phosphate => L-Histidinol. Reaction R03013. No gene is listed for this step.
9. L-Histidinol => L-Histidinal. L-Histidinol + NAD+ <=> L-Histidinal + NADH + H+ (R03012, EC 1.1.1.23). Catalysed by histidinol dehydrogenase: CHITON_2007.
10. L-Histidinal => L-Histidine. L-Histidinal + H2O + NAD+ <=> L-Histidine + NADH + H+ (R01163, EC 1.1.1.23). Catalysed by histidinol dehydrogenase: CHITON_2007.
